C5-Branched dibasic acid metabolism - Providencia vermicola
KEGG pathway pvc00660
Organism: Providencia vermicola (Prokaryotes > Bacteria > Enterobacteria > Providencia)
The steps and any description are KEGG's general ones. This genome's genes are matched to them by orthology.
Class: Metabolism > Carbohydrate metabolism

[Isoleucine biosynthesis, pyruvate => 2-oxobutanoate (module M00535, partly present)]
1. Pyruvate => (R)-2-Methylmalate. Reaction R07399. No gene is listed for this step.
2. (R)-2-Methylmalate <=> 2-Methylmaleate. (R)-2-Methylmalate <=> 2-Methylmaleate + H2O (R03896, EC 4.2.1.35). Catalysed by 3-isopropylmalate/(R)-2-methylmalate dehydratase large subunit: leuC (G3341_05900); 3-isopropylmalate/(R)-2-methylmalate dehydratase small subunit: leuD (G3341_05895).
3. 2-Methylmaleate <=> D-erythro-3-Methylmalate. 2-Methylmaleate + H2O <=> D-erythro-3-Methylmalate (R03898, EC 4.2.1.35). Catalysed by 3-isopropylmalate/(R)-2-methylmalate dehydratase large subunit: leuC; 3-isopropylmalate/(R)-2-methylmalate dehydratase small subunit: leuD.
4. D-erythro-3-Methylmalate <=> 2-Oxobutanoate. 2-Oxobutanoate + CO2 + NADH + H+ <=> D-erythro-3-Methylmalate + NAD+ (R00994, EC 1.1.1.85). Catalysed by 3-isopropylmalate dehydrogenase: leuB (G3341_05905).

[Further reactions]
  Pyruvate => (S)-2-Acetolactate. (S)-2-Acetolactate + CO2 <=> 2 Pyruvate (R00226, EC 2.2.1.6). Catalysed by acetolactate synthase I/II/III large subunit: ilvB (G3341_02480), ilvI (G3341_05930), G3341_12290, G3341_18425; acetolactate synthase I/III small subunit: ilvN (G3341_02485), ilvN (G3341_05935); acetolactate synthase II small subunit: ilvM (G3341_18420).
  Itaconate <=> Itaconyl-CoA. ATP + Itaconate + CoA <=> ADP + Orthophosphate + Itaconyl-CoA (R02404, EC 6.2.1.5). Catalysed by succinyl-CoA synthetase alpha subunit: sucD (G3341_14965); succinyl-CoA synthetase beta subunit: sucC (G3341_14970).
